Salmonella enterica subsp. enterica serovar Reading CVM 21978
============================================================

Carbohydrate-active enzymes of this genome, by CAZy family (locus or protein name [GenBank protein]).
Taxonomy ID: 165302
Lineage: cellular organisms; Bacteria; Pseudomonadati; Pseudomonadota; Gammaproteobacteria; Enterobacterales; Enterobacteriaceae; Salmonella; Salmonella enterica; Salmonella enterica subsp. enterica
Glycoside Hydrolases (GH) in 54 proteins; GlycosylTransferases (GT) in 46 proteins; Carbohydrate Esterases (CE) in 3 proteins; Carbohydrate-Binding Modules (CBM) in 12 proteins

GH1 (2): HFQ72_08195 [QQI97607.1]; HFQ72_04315 (BglA) [QQI96884.1]
GH3 (2): HFQ72_14615 (NagZ) [QQI98770.1]; HFQ72_00265 (BglX) [QQI96139.1]
GH4 (2): HFQ72_22190 (MelA) [QQJ00150.1]; HFQ72_14075 [QQI98672.1]
GH8 (1): HFQ72_07385 (BcsZ) [QQI97460.1]
GH13 (3): HFQ72_07620 [QQI97502.1]; HFQ72_10745 (AmyA) [QQI98055.1]; HFQ72_12835 (TreY) [QQI98441.1]
GH18+CBM5 (1): HFQ72_20525 [QQI99851.1]
GH19 (3): HFQ72_11210 (fragment) [QQI98140.1]; HFQ72_15545 [QQI98941.1]; HFQ72_01985 [QQI96456.1]
GH19+CBM73 (1): HFQ72_19405 [QQI99639.1]
GH23 (6): HFQ72_11585 (EmtA) [QQI98209.1]; HFQ72_02515 (MltF) [QQI96555.1]; HFQ72_04630 (MltC) [QQI96945.1]; HFQ72_20705 (SltY) [QQI99886.1]; HFQ72_22885 [QQJ00279.1]; HFQ72_03425 (IagB) [QQI96717.1]
GH23+CBM50+CBM50 (1): HFQ72_19270 (MltD) [QQI99618.1]
GH24 (1): HFQ72_07320 (fragment) [QQI97448.1]
GH30 (1): HFQ72_21495 (SrfJ) [QQJ00028.1]
GH31 (3): HFQ72_09405 [QQI97816.1]; HFQ72_20405 [QQI99828.1]; HFQ72_08040 (YicI) [QQI97584.1]
GH33 (1): HFQ72_14410 [QQI98732.1]
GH37 (2): HFQ72_07310 (TreF) [QQI97446.1]; HFQ72_11600 [QQJ00511.1]
GH43 (1): HFQ72_19865 [QQI99727.1]
GH73 (2): HFQ72_07615 [QQI97501.1]; HFQ72_14750 (FlgJ) [QQI98794.1]
GH77 (1): HFQ72_06865 (MalQ) [QQI97365.1]
GH90 (1): HFQ72_02010 [QQI96461.1]
GH102 (1): HFQ72_04005 (MltA) [QQI96827.1]
GH103 (1): HFQ72_03245 (MltB) [QQI96683.1]
GH104 (4): HFQ72_00005 (fragment) [QQI96090.1]; HFQ72_09735 [QQI97880.1]; HFQ72_22625 [QQJ00232.1]; HFQ72_05240 [QQI97059.1]
GH105 (1): HFQ72_11000 [QQI98101.1]
GH108 (1): HFQ72_20535 [QQI99853.1]
GH127 (1): HFQ72_07695 [QQI97517.1]
GH186 (2): HFQ72_14910 (MdoG) [QQJ00540.1]; HFQ72_12515 [QQI98380.1]
GHnc (3): HFQ72_24235 [QQJ00708.1]; HFQ72_08330 [QQI97633.1]; HFQ72_14665 (YceG) [QQI98780.1]
GT1 (1): HFQ72_02955 (IroB) [QQI96632.1]
GT2 (12): HFQ72_22955 [QQJ00293.1]; HFQ72_16940 [QQI99193.1]; HFQ72_07835 [QQI97545.1]; HFQ72_16920 [QQI99189.1]; HFQ72_17770 [QQI99341.1]; HFQ72_09970 (WcaE) [QQI97923.1]; HFQ72_14905 (MdoH) [QQI98824.1]; HFQ72_10090 (RfbV) [QQI97947.1]; HFQ72_00930 (ArnC) [QQI96263.1]; HFQ72_10100 (RfbN) [QQI97949.1]; HFQ72_09950 (WcaA) [QQI97919.1]; HFQ72_07395 (BcsA) [QQI97462.1]
GT4 (8): HFQ72_09995 (WcaI) [QQI97928.1]; HFQ72_09960 (WcaC) [QQI97921.1]; HFQ72_07870 [QQI97552.1]; HFQ72_10095 [QQI97948.1]; HFQ72_16935 [QQI99192.1]; HFQ72_07895 (WaaB) [QQI97557.1]; HFQ72_10025 (WcaL) [QQI97934.1]; HFQ72_07910 [QQI97559.1]
GT5 (1): HFQ72_06970 (GlgA) [QQI97385.1]
GT8 (2): HFQ72_07885 (RfaJ) [QQI97555.1]; HFQ72_07890 (WaaO) [QQI97556.1]
GT9 (3): HFQ72_07855 (RfaF) [QQI97549.1]; HFQ72_07860 (RfaC) [QQI97550.1]; HFQ72_07915 (RfaQ) [QQI97560.1]
GT19 (1): HFQ72_19425 (LpxB) [QQI99643.1]
GT20 (1): HFQ72_10915 (OtsA) [QQI98085.1]
GT26 (1): HFQ72_08960 (RffM) [QQI97744.1]
GT28 (1): HFQ72_19970 (MurG) [QQI99747.1]
GT30 (1): HFQ72_07920 (WaaA) [QQI97561.1]
GT35 (2): HFQ72_06965 (GlgP) [QQI97384.1]; HFQ72_06870 (MalP) [QQI97366.1]
GT51 (4): HFQ72_02335 (PbpC) [QQI96520.1]; HFQ72_05935 (MtgA) [QQI97189.1]; HFQ72_19620 (MrcB) [QQI99680.1]; HFQ72_06765 (MrcA) [QQI97345.1]
GT56 (1): HFQ72_08950 [QQI97742.1]
GT73 (1): HFQ72_07875 (WaaZ) [QQI97553.1]
GT83 (1): HFQ72_00945 (ArnT) [QQI96266.1]
GT119 (2): HFQ72_19975 (FtsW) [QQI99748.1]; HFQ72_17355 (MrdB) [QQI99266.1]
GT120 (1): HFQ72_08955 (WzyE) [QQI97743.1]
GT121 (1): HFQ72_07865 (RfaL) [QQI97551.1]
GTnc (1): HFQ72_16915 [QQI99188.1]
CE8 (1): HFQ72_16600 [QQI99136.1]
CE9 (1): HFQ72_17135 (NagA) [QQI99230.1]
CE11 (1): HFQ72_19940 (LpxC) [QQI99741.1]
CBM34+GH13 (1): HFQ72_18545 (MalZ) [QQI99489.1]
CBM48+GH13 (4): HFQ72_12830 (TreZ) [QQI98440.1]; HFQ72_06985 (GlgB) [QQI97388.1]; HFQ72_12840 (GlgX) [QQI98442.1]; HFQ72_06980 (GlgX) [QQI97387.1]
CBM50 (4): HFQ72_04250 [QQI96871.1]; HFQ72_11105 (MepM) [QQI98121.1]; HFQ72_03060 (LysM) [QQI96653.1]; HFQ72_03685 (NlpD) [QQI96764.1]